A KEGG organism pathway
Organism: Aphis gossypii (cotton aphid) (Eukaryotes > Animals > Insects > other Insecta)
The steps and any description are KEGG's general ones. This genome's genes are matched to them by orthology.

[Reactions]
* Lc3Cer => Paragloboside. UDP-D-galactose + Lc3Cer <=> UDP + Paragloboside (R05977, EC 2.4.1.-). Catalysed by beta-1,4-galactosyltransferase 1: 114128088.
* nLc5Cer => nLc6Cer. UDP-D-galactose + nLc5Cer <=> UDP + nLc6Cer (R06033, EC 2.4.1.-). Catalysed by beta-1,4-galactosyltransferase 1: 114128088.
* Paragloboside => IV4Gala-nLc4-Cer. UDP-D-galactose + Paragloboside <=> UDP + IV4Gala-nLc4-Cer (R11375, EC 2.4.1.228). Catalysed by lactosylceramide 4-alpha-galactosyltransferase: 114120620.

This pathway is Glycosphingolipid biosynthesis - lacto and neolacto series - Aphis gossypii (cotton aphid).
KEGG pathway ags00601
Class: Metabolism > Glycan biosynthesis and metabolism
